MapMan bin: Cell wall organisation > cellulose > cellulose synthase complex (CSC) > CSC components > class-A endo-1,4-beta-glucanase (KOR)
Species: Trifolium pratense
Database: MapMan bin assignment (PLAZA 5.0)
Identifier: 21.1.1.1.2
Parent bin: Cell wall organisation > cellulose > cellulose synthase complex (CSC) > CSC components

Genes assigned to this bin (1):
- TPR.G10483
